L-valine biosynthesis in Dickeya fangzhongdai

Class: Amino-acid biosynthesis. Proteins placed by automatic annotation (unreviewed entries).

Sub-pathway: L-valine from pyruvate
Step 1 of 4: acetolactate synthase (EC 2.2.1.6). Genes: CVE23_18915 (A0A2K8QQQ7), ilvB (CVE23_19000, A0A2K8QQW4), CVE23_19005 (A0A2K8QRZ8), CVE23_18920 (A0A2K8QSW9), CVE23_21125 (A0A2K8QT37)
  2 pyruvate + H(+) = (2S)-2-acetolactate + CO2 [RHEA:25249]
Step 2 of 4: ketol-acid reductoisomerase (NADP(+)) (EC 1.1.1.86); ketol-acid reductoisomerase [NAD(P)(+)] (EC 1.1.1.383). Genes: ilvC (CVE23_21085, A0A2K8QRY4)
  (2R)-2,3-dihydroxy-3-methylbutanoate + NADP(+) = (2S)-2-acetolactate + NADPH + H(+) [RHEA:22068]
  (2R,3R)-2,3-dihydroxy-3-methylpentanoate + NADP(+) = (S)-2-ethyl-2-hydroxy-3-oxobutanoate + NADPH + H(+) [RHEA:13493]
Step 3 of 4: dihydroxy-acid dehydratase (EC 4.2.1.9). Genes: ilvD (CVE23_21110, A0A2K8QS58)
  (2R)-2,3-dihydroxy-3-methylbutanoate = 3-methyl-2-oxobutanoate + H2O [RHEA:24809]
  (2R,3R)-2,3-dihydroxy-3-methylpentanoate = (S)-3-methyl-2-oxopentanoate + H2O [RHEA:27694]
Step 4 of 4: branched-chain-amino-acid transaminase (EC 2.6.1.42). Genes: ilvE (CVE23_21115, A0A2K8QRY0)
  L-leucine + 2-oxoglutarate = 4-methyl-2-oxopentanoate + L-glutamate [RHEA:18321]
  L-isoleucine + 2-oxoglutarate = (S)-3-methyl-2-oxopentanoate + L-glutamate [RHEA:24801]
  L-valine + 2-oxoglutarate = 3-methyl-2-oxobutanoate + L-glutamate [RHEA:24813]
